MapMan bin: Lipid metabolism > lipid degradation > fatty acid degradation > core beta-oxidation > 3-ketoacyl-CoA thiolase (KAT)
Species: Fragaria vesca
Database: MapMan bin assignment (PLAZA 5.0)
Identifier: 5.7.3.2.3
Parent bin: Lipid metabolism > lipid degradation > fatty acid degradation > core beta-oxidation

Genes assigned to this bin (2):
- FvH4_2g19500
- FvH4_4g00310
